Pathway: alpha-Linolenic acid metabolism - Ostrinia furnacalis (Asian corn borer)
KEGG pathway ofu00592
Organism: Ostrinia furnacalis (Asian corn borer) (Eukaryotes > Animals > Insects > Lepidoptera)
Derived from the reference map by orthology, which does not show that the pathway is active here.
Class: Metabolism > Lipid metabolism

## Reactions
  OPC8-CoA => trans-2-Enoyl-OPC8-CoA. OPC8-CoA + FAD <=> trans-2-Enoyl-OPC8-CoA + FADH2 (R07888, EC 1.3.3.6). Catalysed by acyl-CoA oxidase: 114349921, 114349922, 114349925, 114349927, 114354411, 114356707, 114356745, Acox3 (114358283).
  OPC6-CoA => trans-2-Enoyl-OPC6-CoA. OPC6-CoA + FAD <=> trans-2-Enoyl-OPC6-CoA + FADH2 (R07892, EC 1.3.3.6). Catalysed by acyl-CoA oxidase: 114349921, 114349922, 114349925, 114349927, 114354411, 114356707, 114356745, Acox3.
  OPC4-CoA => trans-2-Enoyl-OPC4-CoA. OPC4-CoA + FAD <=> trans-2-Enoyl-OPC4-CoA + FADH2 (R07896, EC 1.3.3.6). Catalysed by acyl-CoA oxidase: 114349921, 114349922, 114349925, 114349927, 114354411, 114356707, 114356745, Acox3.
  Phosphatidylcholine => (9Z,12Z,15Z)-Octadecatrienoic acid. Phosphatidylcholine + H2O <=> 1-Acyl-sn-glycero-3-phosphocholine + (9Z,12Z,15Z)-Octadecatrienoic acid (R07859, EC 3.1.1.4). Catalysed by secretory phospholipase A2: 114350435, 114353010, GXIVsPLA2 (114354494), 114362987; phospholipase B1, membrane-associated: 114357804; calcium-independent phospholipase A2: iPLA2-VIA (114351029).
